MapMan bin: Redox homeostasis
Species: Anthoceros agrestis
Database: MapMan bin assignment (PLAZA 5.0)
Identifier: 10
Child terms with annotated genes: Redox homeostasis > controlled reactive oxygen generation (2); Redox homeostasis > enzymatic reactive oxygen scavenging (10); Redox homeostasis > glutathione-based redox regulation (18); Redox homeostasis > thiol-based redox regulation (32); Redox homeostasis > ascorbate-based redox regulation (35); Redox homeostasis > tocopherol biosynthesis (8)

Redox homeostasis > controlled reactive oxygen generation (2):
AagrBONN_evm.TU.Sc2ySwM_228.138, AagrBONN_evm.TU.Sc2ySwM_344.2155

Redox homeostasis > enzymatic reactive oxygen scavenging (10):
AagrBONN_evm.TU.Sc2ySwM_228.914, AagrBONN_evm.TU.Sc2ySwM_228.5268, AagrBONN_evm.TU.Sc2ySwM_228.1340, AagrBONN_evm.TU.Sc2ySwM_368.1298, AagrBONN_evm.TU.Sc2ySwM_344.1984, AagrBONN_evm.TU.Sc2ySwM_117.1680, AagrBONN_evm.TU.Sc2ySwM_117.272, AagrBONN_evm.TU.Sc2ySwM_362.1350, AagrBONN_evm.TU.Sc2ySwM_117.4046, AagrBONN_evm.TU.Sc2ySwM_228.818

Redox homeostasis > glutathione-based redox regulation (18):
AagrBONN_evm.TU.Sc2ySwM_362.2070, AagrBONN_evm.TU.Sc2ySwM_362.1171, AagrBONN_evm.TU.Sc2ySwM_344.2852, AagrBONN_evm.TU.Sc2ySwM_344.4033, AagrBONN_evm.TU.Sc2ySwM_228.2465, AagrBONN_evm.TU.Sc2ySwM_362.2166, AagrBONN_evm.TU.Sc2ySwM_228.1870, AagrBONN_evm.TU.Sc2ySwM_344.2855, AagrBONN_evm.TU.Sc2ySwM_368.2008, AagrBONN_evm.TU.Sc2ySwM_117.2584, AagrBONN_evm.TU.Sc2ySwM_344.4887, AagrBONN_evm.TU.Sc2ySwM_344.2857, AagrBONN_evm.TU.Sc2ySwM_117.2338, AagrBONN_evm.TU.Sc2ySwM_228.443, AagrBONN_evm.TU.Sc2ySwM_117.4065, AagrBONN_evm.TU.Sc2ySwM_117.2518, AagrBONN_evm.TU.Sc2ySwM_117.1576, AagrBONN_evm.TU.Sc2ySwM_362.2145

Redox homeostasis > thiol-based redox regulation (32):
AagrBONN_evm.TU.Sc2ySwM_368.1690, AagrBONN_evm.TU.Sc2ySwM_344.4472, AagrBONN_evm.TU.Sc2ySwM_344.750, AagrBONN_evm.TU.Sc2ySwM_117.1964, AagrBONN_evm.TU.Sc2ySwM_228.1273, AagrBONN_evm.TU.Sc2ySwM_369.147, AagrBONN_evm.TU.Sc2ySwM_344.851, AagrBONN_evm.TU.Sc2ySwM_340.374, AagrBONN_evm.TU.Sc2ySwM_344.1966, AagrBONN_evm.TU.Sc2ySwM_228.1443, AagrBONN_evm.TU.Sc2ySwM_368.1735, AagrBONN_evm.TU.Sc2ySwM_228.1474, AagrBONN_evm.TU.Sc2ySwM_228.3611, AagrBONN_evm.TU.Sc2ySwM_368.1613, AagrBONN_evm.TU.Sc2ySwM_117.3919, AagrBONN_evm.TU.Sc2ySwM_362.287, AagrBONN_evm.TU.Sc2ySwM_368.629, AagrBONN_evm.TU.Sc2ySwM_368.462, AagrBONN_evm.TU.Sc2ySwM_228.4020, AagrBONN_evm.TU.Sc2ySwM_117.1081, AagrBONN_evm.TU.Sc2ySwM_368.715, AagrBONN_evm.TU.Sc2ySwM_117.2635, AagrBONN_evm.TU.Sc2ySwM_117.4096, AagrBONN_evm.TU.Sc2ySwM_117.3542, AagrBONN_evm.TU.Sc2ySwM_344.1824,
AagrBONN_evm.TU.Sc2ySwM_117.3352, AagrBONN_evm.TU.Sc2ySwM_368.2032, AagrBONN_evm.TU.Sc2ySwM_117.1381, AagrBONN_evm.TU.Sc2ySwM_117.3107, AagrBONN_evm.TU.Sc2ySwM_344.1124, AagrBONN_evm.TU.Sc2ySwM_344.2317, AagrBONN_evm.TU.Sc2ySwM_344.3569

Redox homeostasis > ascorbate-based redox regulation (35):
- AagrBONN_evm.TU.Sc2ySwM_344.347
- AagrBONN_evm.TU.Sc2ySwM_117.3669
- AagrBONN_evm.TU.Sc2ySwM_228.5882
- AagrBONN_evm.TU.Sc2ySwM_344.313
- AagrBONN_evm.TU.Sc2ySwM_344.306
- AagrBONN_evm.TU.Sc2ySwM_344.5611
- AagrBONN_evm.TU.Sc2ySwM_344.4788
- AagrBONN_evm.TU.Sc2ySwM_117.1871
- AagrBONN_evm.TU.Sc2ySwM_117.1508
- AagrBONN_evm.TU.Sc2ySwM_117.3957
- AagrBONN_evm.TU.Sc2ySwM_344.344
- AagrBONN_evm.TU.Sc2ySwM_117.3796
- AagrBONN_evm.TU.Sc2ySwM_368.1614
- AagrBONN_evm.TU.Sc2ySwM_228.1965
- AagrBONN_evm.TU.Sc2ySwM_228.2305
- AagrBONN_evm.TU.Sc2ySwM_228.5204
- AagrBONN_evm.TU.Sc2ySwM_344.327
- AagrBONN_evm.TU.Sc2ySwM_368.1263
- AagrBONN_evm.TU.Sc2ySwM_228.3908
- AagrBONN_evm.TU.Sc2ySwM_117.162
- AagrBONN_evm.TU.Sc2ySwM_117.1509
- AagrBONN_evm.TU.Sc2ySwM_228.5697
- AagrBONN_evm.TU.Sc2ySwM_228.909
- AagrBONN_evm.TU.Sc2ySwM_117.1362
- AagrBONN_evm.TU.Sc2ySwM_228.863
- AagrBONN_evm.TU.Sc2ySwM_344.328
- AagrBONN_evm.TU.Sc2ySwM_344.332
- AagrBONN_evm.TU.Sc2ySwM_228.5258
- AagrBONN_evm.TU.Sc2ySwM_368.3221
- AagrBONN_evm.TU.Sc2ySwM_344.1625
- AagrBONN_evm.TU.Sc2ySwM_228.5889
- AagrBONN_evm.TU.Sc2ySwM_117.907
- AagrBONN_evm.TU.Sc2ySwM_117.455
- AagrBONN_evm.TU.Sc2ySwM_362.2734
- AagrBONN_evm.TU.Sc2ySwM_117.3291

Redox homeostasis > tocopherol biosynthesis (8):
- AagrBONN_evm.TU.Sc2ySwM_228.4605
- AagrBONN_evm.TU.Sc2ySwM_368.1457
- AagrBONN_evm.TU.Sc2ySwM_368.1545
- AagrBONN_evm.TU.Sc2ySwM_362.1718
- AagrBONN_evm.TU.Sc2ySwM_368.636
- AagrBONN_evm.TU.Sc2ySwM_228.4940
- AagrBONN_evm.TU.Sc2ySwM_368.1981
- AagrBONN_evm.TU.Sc2ySwM_368.223
